A KEGG organism pathway
Organism: Methanosarcina sediminis Mfa9
Genes are placed on KEGG's reference pathway by orthology. The organism may not use every step.
Only part of this genome's gene assignments is listed here.

Reactions
* L-Glutamate => L-Glutamyl 5-phosphate. ATP + L-Glutamate <=> ADP + L-Glutamyl 5-phosphate (R00239, EC 2.7.2.11). Catalysed by glutamate 5-kinase: proB (ACSAZK_07175).

Name of this pathway: Carbapenem biosynthesis - Methanosarcina sediminis Mfa9
KEGG pathway msds00332
Class: Metabolism > Biosynthesis of other secondary metabolites
